Organism: Hujiaoplasma nucleasis zrk29, genome GCF_013745115.1 (Mycoplasmota); 4 of 7 orthologous groups of one pathway present.

- NqrC, Na+-transporting NADH:ubiquinone oxidoreductase, subunit NqrC (COG2869; EC 7.2.1.1): HF295_RS07815 (WP_312031614.1, 194 aa)
  a ubiquinone + n Na(+)(in) + NADH + H(+) = a ubiquinol + n Na(+)(out) + NAD(+)
- NqrD, Na+-transporting NADH:ubiquinone oxidoreductase, subunit NqrD (COG1347; EC 7.2.1.1): HF295_RS07810 (WP_312031613.1, 211 aa)
  a ubiquinone + n Na(+)(in) + NADH + H(+) = a ubiquinol + n Na(+)(out) + NAD(+)
- NqrE, Na+-transporting NADH:ubiquinone oxidoreductase, subunit NqrE (COG2209; EC 7.2.1.1): HF295_RS07805 (WP_312031612.1, 193 aa)
  a ubiquinone + n Na(+)(in) + NADH + H(+) = a ubiquinol + n Na(+)(out) + NAD(+)
- NqrF, Na+-transporting NADH:ubiquinone oxidoreductase, subunit NqrF (COG2871; EC 7.2.1.1): HF295_RS07800 (WP_312031611.1, 366 aa)
  a ubiquinone + n Na(+)(in) + NADH + H(+) = a ubiquinol + n Na(+)(out) + NAD(+)
Not found in this genome: NqrA (COG1726), NqrB (COG1805), NqrM (COG2991)

Pathway or system: Na+-translocating NADH dehydrogenase.
